Organism: Pyrenophora teres f. teres 0-1. Proteins placed by automatic annotation (unreviewed entries).

Other members. Genes: PTT_18503 (E3S6U8), PTT_18505 (E3S6V0)

Pathway: biotin biosynthesis (cofactor biosynthesis) in Pyrenophora teres f. teres 0-1.
